Pyridoxal 5'-phosphate salvage in Sulfurivirga caldicuralii

Class: Cofactor metabolism. Proteins placed by automatic annotation (unreviewed entries).

Sub-pathway: pyridoxal 5'-phosphate from pyridoxine 5'-phosphate
Step 1 of 1: pyridoxal 5'-phosphate synthase (EC 1.4.3.5). Genes: pdxH (SAMN05443662_0327, A0A1N6DPM2)
  pyridoxine 5'-phosphate + O2 = pyridoxal 5'-phosphate + H2O2 [RHEA:15149]
  pyridoxamine 5'-phosphate + O2 + H2O = pyridoxal 5'-phosphate + H2O2 + NH4(+) [RHEA:15817]
